Pathway: Cysteine and methionine metabolism - Sesamum indicum (sesame)
KEGG pathway sind00270
Organism: Sesamum indicum (sesame) (Eukaryotes > Plants > Eudicots > Sesame family)
The steps and any description are KEGG's general ones. This genome's genes are matched to them by orthology.
Class: Metabolism > Amino acid metabolism

[Methionine salvage pathway (module M00034, complete in this genome)]
1) L-Methionine => S-Adenosyl-L-methionine. Orthophosphate + Diphosphate + S-Adenosyl-L-methionine <=> ATP + L-Methionine + H2O (R00177, EC 2.5.1.6). Catalysed by S-adenosylmethionine synthetase: MTO3 (105156810), 105161359, 105168993, 105174259, 105170745, 105172459.
2) S-Adenosyl-L-methionine => S-Adenosylmethioninamine. S-Adenosyl-L-methionine + H+ <=> S-Adenosylmethioninamine + CO2 (R00178, EC 4.1.1.50). Catalysed by S-adenosylmethionine decarboxylase: 105156447, 105156957, 105161571, 105162963, 105177577, BUD2 (105171423).
3) S-Adenosylmethioninamine => 5'-Methylthioadenosine. S-Adenosylmethioninamine + Putrescine <=> 5'-Methylthioadenosine + Spermidine (R01920, EC 2.5.1.16). Catalysed by spermidine synthase: 105156599, SPDS3 (105160373), 105168240.
4) 5'-Methylthioadenosine => 5-Methylthio-D-ribose. 5'-Methylthioadenosine + H2O <=> Adenine + 5-Methylthio-D-ribose (R01401, EC 3.2.2.16). Catalysed by 5'-methylthioadenosine nucleosidase: 105172944, 105169720.
5) 5-Methylthio-D-ribose => S-Methyl-5-thio-D-ribose 1-phosphate. ATP + 5-Methylthio-D-ribose <=> ADP + S-Methyl-5-thio-D-ribose 1-phosphate (R04143, EC 2.7.1.100). Catalysed by 5-methylthioribose kinase: MTK (105172691).
6) S-Methyl-5-thio-D-ribose 1-phosphate <=> S-Methyl-5-thio-D-ribulose 1-phosphate (R04420, EC 5.3.1.23). Catalysed by methylthioribose-1-phosphate isomerase: 105161939.
7) S-Methyl-5-thio-D-ribulose 1-phosphate => 2,3-Diketo-5-methylthiopentyl-1-phosphate. S-Methyl-5-thio-D-ribulose 1-phosphate <=> 2,3-Diketo-5-methylthiopentyl-1-phosphate + H2O (R07392, EC 4.2.1.109). Catalysed by methylthioribulose 1-phosphate dehydratase / enolase-phosphatase E1: 105165393, 105176985.
8) 2,3-Diketo-5-methylthiopentyl-1-phosphate => 2-Hydroxy-3-keto-5-methylthiopentenyl-1-phosphate. Reaction R07393. No gene is listed for this step.
9) 2-Hydroxy-3-keto-5-methylthiopentenyl-1-phosphate => 1,2-Dihydroxy-5-(methylthio)pent-1-en-3-one. Reaction R07394. No gene is listed for this step.
  Alternative to steps 8-9: 2,3-Diketo-5-methylthiopentyl-1-phosphate => 1,2-Dihydroxy-5-(methylthio)pent-1-en-3-one. 2,3-Diketo-5-methylthiopentyl-1-phosphate + H2O <=> 1,2-Dihydroxy-5-(methylthio)pent-1-en-3-one + Orthophosphate (R07395, EC 3.1.3.77). Catalysed by methylthioribulose 1-phosphate dehydratase / enolase-phosphatase E1: 105165393, 105176985.
10) 1,2-Dihydroxy-5-(methylthio)pent-1-en-3-one => 4-Methylthio-2-oxobutanoic acid. 1,2-Dihydroxy-5-(methylthio)pent-1-en-3-one + Oxygen <=> 4-Methylthio-2-oxobutanoic acid + Formate (R07364, EC 1.13.11.54). Catalysed by 1,2-dihydroxy-3-keto-5-methylthiopentene dioxygenase: 105158402, 105171299, 105171300.
11) 4-Methylthio-2-oxobutanoic acid => L-Methionine. 4-Methylthio-2-oxobutanoic acid + L-Glutamate <=> L-Methionine + 2-Oxoglutarate (R07396, EC 2.6.1.5). Catalysed by tyrosine aminotransferase: TAT7 (105165816), 105178558. Alternatively: L-Glutamine + 4-Methylthio-2-oxobutanoic acid <=> 2-Oxoglutaramate + L-Methionine (R12507, EC 2.6.1.117). Catalysed by L-glutamine---4-(methylsulfanyl)-2-oxobutanoate aminotransferase: 105159484, 105155385.

[Ethylene biosynthesis, methionine => ethylene (module M00368, complete in this genome)]
1) L-Methionine => S-Adenosyl-L-methionine. Reaction R00177 (MTO3, 105161359, 105168993, 105174259, 105170745, 105172459), as in step 1 of module M00034.
2) S-Adenosyl-L-methionine => 1-Aminocyclopropane-1-carboxylate. S-Adenosyl-L-methionine <=> 1-Aminocyclopropane-1-carboxylate + 5'-Methylthioadenosine (R00179, EC 4.4.1.14). Catalysed by 1-aminocyclopropane-1-carboxylate synthase: 105158571, 105162216, 105162012, 105162155, 105173819, 105177851; 1-aminocyclopropane-1-carboxylate synthase 1/2/6: 105164055, 105158273, ACS1 (105173022), 105171944, 105171945.
3) 1-Aminocyclopropane-1-carboxylate => Ethylene. 1-Aminocyclopropane-1-carboxylate + Ascorbate + Oxygen <=> Ethylene + Cyanide ion + Dehydroascorbate + CO2 + 2 H2O (R07214, EC 1.14.17.4). Catalysed by aminocyclopropanecarboxylate oxidase: 105155254, 105159448, 105161839, 105162912, 105162915, 105162920, 105162921, 105162966, 105168010, 105175306, 105162918, 105173607, 105180280, 105162916, 105162919.

[Cysteine biosynthesis, serine => cysteine (module M00021, complete in this genome)]
1) L-Serine <=> O-Acetyl-L-serine. L-Serine + Acetyl-CoA <=> O-Acetyl-L-serine + CoA (R00586, EC 2.3.1.30). Catalysed by serine O-acetyltransferase: 105162018, 105173601, 105176611, 105174954, 105175246.
2) O-Acetyl-L-serine + Hydrogen sulfide => L-Cysteine. O-Acetyl-L-serine + Hydrogen sulfide <=> L-Cysteine + Acetate (R00897, EC 2.5.1.47). Catalysed by cysteine synthase: 105171352, 105157001, OASB (105158804), 105174960; L-3-cyanoalanine synthase/ cysteine synthase: CYSC1 (105172766).

[Methionine biosynthesis, aspartate => homoserine => methionine (module M00017, partly present)]
1) L-Aspartate => 4-Phospho-L-aspartate. ATP + L-Aspartate <=> ADP + 4-Phospho-L-aspartate (R00480, EC 2.7.2.4). Catalysed by aspartate kinase: 105168476, 105176227; bifunctional aspartokinase / homoserine dehydrogenase 1: LOC105159569 (105159569), LOC105174896 (105174896).
2) 4-Phospho-L-aspartate => L-Aspartate 4-semialdehyde. L-Aspartate 4-semialdehyde + Orthophosphate + NADP+ <=> 4-Phospho-L-aspartate + NADPH + H+ (R02291, EC 1.2.1.11). Catalysed by aspartate-semialdehyde dehydrogenase: 105156186.
3) L-Aspartate 4-semialdehyde <=> L-Homoserine. L-Homoserine + NAD+ <=> L-Aspartate 4-semialdehyde + NADH + H+ (R01773, EC 1.1.1.3). Catalysed by bifunctional aspartokinase / homoserine dehydrogenase 1: LOC105159569, LOC105174896. Alternatively: L-Homoserine + NADP+ <=> L-Aspartate 4-semialdehyde + NADPH + H+ (R01775, EC 1.1.1.3). Catalysed by bifunctional aspartokinase / homoserine dehydrogenase 1: LOC105159569, LOC105174896.
4) L-Homoserine <=> O-Succinyl-L-homoserine. Reaction R01777. No gene is listed for this step.
5) O-Succinyl-L-homoserine => L-Cystathionine. O-Succinyl-L-homoserine + L-Cysteine <=> L-Cystathionine + Succinate (R03260, EC 2.5.1.48). Catalysed by cystathionine gamma-synthase: 105167647, 105177271.
6) From the product of step 3: L-Homoserine => O-Phospho-L-homoserine. ATP + L-Homoserine <=> ADP + O-Phospho-L-homoserine (R01771, EC 2.7.1.39). Catalysed by homoserine kinase: 105162203.
7) O-Phospho-L-homoserine => L-Cystathionine. Reaction R13363. No gene is listed for this step.
8) L-Cystathionine => L-Homocysteine. L-Cystathionine + H2O <=> L-Homocysteine + Ammonia + Pyruvate (R01286, EC 4.4.1.13). Catalysed by cysteine-S-conjugate beta-lyase: CBL (105162593).
9) L-Homocysteine => L-Methionine. 5-Methyltetrahydropteroyltri-L-glutamate + L-Homocysteine <=> Tetrahydropteroyltri-L-glutamate + L-Methionine (R04405, EC 2.1.1.14). Catalysed by 5-methyltetrahydropteroyltriglutamate--homocysteine methyltransferase: 105161674, 105173934, MS3 (105170961).

[Methionine degradation (module M00035, partly present)]
1) L-Methionine => S-Adenosyl-L-methionine. Reaction R00177 (MTO3, 105161359, 105168993, 105174259, 105170745, 105172459), as in step 1 of module M00034.
2) S-Adenosyl-L-methionine => S-Adenosyl-L-homocysteine. S-Adenosyl-L-methionine + DNA cytosine <=> S-Adenosyl-L-homocysteine + 5-Methylcytosine in DNA (R04858, EC 2.1.1.37). Catalysed by DNA (cytosine-5)-methyltransferase 1: 105160225, CMT3 (105170162), 105172489, 105172733; DNA (cytosine-5)-methyltransferase 3: 105172362.
3) S-Adenosyl-L-homocysteine => L-Homocysteine. S-Adenosyl-L-homocysteine + H2O <=> Adenosine + L-Homocysteine (R00192, EC 3.13.2.1). Catalysed by adenosylhomocysteinase: 105165983, 105180233, 105180104.
4) L-Serine + L-Homocysteine => L-Cystathionine. Reaction R01290. No gene is listed for this step.

[Further reactions]
  L-Methionine => Methanethiol. L-Methionine + H2O <=> Methanethiol + Ammonia + 2-Oxobutanoate (R00654, EC 4.4.1.11). Catalysed by methionine-gamma-lyase: MGL (105156049), 105179940.
  L-Methionine => 4-Methylthio-2-oxobutanoic acid. L-Methionine + Indolepyruvate <=> 4-Methylthio-2-oxobutanoic acid + L-Tryptophan (R12055, EC 2.6.1.-). Catalysed by aromatic aminotransferase: 105164122.
  S-Adenosyl-L-methionine => Nicotianamine + 5'-Methylthioadenosine. 3 S-Adenosyl-L-methionine <=> 3 5'-Methylthioadenosine + Nicotianamine (R00075, EC 2.5.1.43). Catalysed by nicotianamine synthase: 105172429, 105168955.
  1,2-Dihydroxy-5-(methylthio)pent-1-en-3-one => 3-(Methylthio)propanoate. 1,2-Dihydroxy-5-(methylthio)pent-1-en-3-one + Oxygen <=> 3-(Methylthio)propanoate + Formate + CO (R07363, EC 1.13.11.53). Catalysed by 1,2-dihydroxy-3-keto-5-methylthiopentene dioxygenase: 105158402, 105171299, 105171300.
  L-Homocysteine => L-Methionine. S-Methyl-L-methionine + L-Homocysteine <=> 2 L-Methionine (R11063, EC 2.1.1.10). Catalysed by homocysteine S-methyltransferase: HMT-1 (105156388), LOC105160993 (105160993), LOC105162110 (105162110), HMT2 (105163294), LOC105171316 (105171316).
  O-Acetyl-L-homoserine => L-Homocysteine. O-Acetyl-L-homoserine + Thiosulfate + Thioredoxin + H+ <=> L-Homocysteine + Sulfite + Thioredoxin disulfide + Acetate (R02026). Catalysed by cystathionine gamma-synthase: 105167647, 105177271.
  O-Acetyl-L-homoserine => L-Cystathionine. O-Acetyl-L-homoserine + L-Cysteine <=> L-Cystathionine + Acetate (R03217, EC 2.5.1.48). Catalysed by cystathionine gamma-synthase: 105167647, 105177271.
  O-Succinyl-L-homoserine => 2-Oxobutanoate. O-Succinyl-L-homoserine + H2O <=> 2-Oxobutanoate + Succinate + Ammonia (R00999, EC 2.5.1.48). Catalysed by cystathionine gamma-synthase: 105167647, 105177271.
  2-Oxobutanoate <=> (S)-2-Aminobutanoate. (S)-2-Aminobutanoate + 2-Oxoglutarate <=> 2-Oxobutanoate + L-Glutamate (R10991, EC 2.6.1.42). Catalysed by branched-chain amino acid aminotransferase: 105155643, 105161322, 105162194.
  (S)-2-Aminobutanoate => gamma-L-Glutamyl-L-2-aminobutyrate. ATP + L-Glutamate + (S)-2-Aminobutanoate <=> ADP + Orthophosphate + gamma-L-Glutamyl-L-2-aminobutyrate (R10993, EC 6.3.2.2). Catalysed by glutamate---cysteine ligase: 105157843, 105164094.
  gamma-L-Glutamyl-L-2-aminobutyrate => Ophthalmate. ATP + gamma-L-Glutamyl-L-2-aminobutyrate + Glycine <=> ADP + Orthophosphate + Ophthalmate (R10994, EC 6.3.2.3). Catalysed by glutathione synthase: GSH2 (105166553).
  2-Oxobutanoate <=> (S)-2-Aminobutanoate. L-Alanine + 2-Oxobutanoate <=> Pyruvate + (S)-2-Aminobutanoate (R10992, EC 2.6.1.44). Catalysed by alanine-glyoxylate transaminase / (R)-3-amino-2-methylpropionate-pyruvate transaminase: 105163930, PYD4 (105174636), 105176497, 105163983, AGT2 (105171238).
  O-Succinyl-L-homoserine => L-Homocysteine. O-Succinyl-L-homoserine + Hydrogen sulfide <=> L-Homocysteine + Succinate (R01288, EC 2.5.1.48). Catalysed by cystathionine gamma-synthase: 105167647, 105177271.
  L-Cysteine <=> Pyruvate. L-Cysteine + H2O <=> Hydrogen sulfide + Pyruvate + Ammonia (R00782, EC 4.4.1.13, 4.4.1.28). Catalysed by cysteine-S-conjugate beta-lyase: CBL; L-cysteine desulfhydrase: 105169003, LCD (105162984).
  3-Sulfino-L-alanine => 3-Sulfinylpyruvate. 3-Sulfino-L-alanine + 2-Oxoglutarate <=> 3-Sulfinylpyruvate + L-Glutamate (R02619, EC 2.6.1.1). Catalysed by aspartate aminotransferase, chloroplastic: 105167001, ASP5 (105165023); aspartate aminotransferase, cytoplasmic: ASP2 (105162085), ASP3 (105170896); aspartate aminotransferase, mitochondrial: ASP1 (105165617).
  Mercaptopyruvate => 3-Mercaptolactate. 3-Mercaptolactate + NAD+ <=> Mercaptopyruvate + NADH + H+ (R03104, EC 1.1.1.27). Catalysed by L-lactate dehydrogenase: 105164308.
  Mercaptopyruvate => Pyruvate. Mercaptopyruvate + Thioredoxin <=> Hydrogen sulfide + Pyruvate + Thioredoxin disulfide (R03105, EC 2.8.1.2). Catalysed by thiosulfate/3-mercaptopyruvate sulfurtransferase: 105168108, 105175088.
  L-Cysteine <=> Mercaptopyruvate. L-Cysteine + 2-Oxoglutarate <=> Mercaptopyruvate + Glutamate (R00896, EC 2.6.1.1). Catalysed by aspartate aminotransferase, chloroplastic: 105167001, ASP5; aspartate aminotransferase, cytoplasmic: ASP2, ASP3; aspartate aminotransferase, mitochondrial: ASP1.
  L-Cysteate <=> 3-Sulfopyruvate. L-Cysteate + 2-Oxoglutarate <=> 3-Sulfopyruvate + L-Glutamate (R02433, EC 2.6.1.1). Catalysed by aspartate aminotransferase, chloroplastic: 105167001, ASP5; aspartate aminotransferase, cytoplasmic: ASP2, ASP3; aspartate aminotransferase, mitochondrial: ASP1.
  D-Cysteine => Pyruvate. D-Cysteine + H2O <=> Hydrogen sulfide + Ammonia + Pyruvate (R01874, EC 4.4.1.15). Catalysed by D-cysteine desulfhydrase: D-CDES (105157334), 105168339.
  L-Cystine => Thiocysteine. L-Cystine + H2O <=> Pyruvate + Ammonia + Thiocysteine (R02408, EC 4.4.1.13). Catalysed by cysteine-S-conjugate beta-lyase: CBL.
  O-Phospho-L-serine <=> 3-Phosphonooxypyruvate. O-Phospho-L-serine + 2-Oxoglutarate <=> 3-Phosphonooxypyruvate + L-Glutamate (R04173, EC 2.6.1.52). Catalysed by phosphoserine aminotransferase: 105162711, 105178401.
  3-Phosphonooxypyruvate <=> 3-Phospho-D-glycerate. 3-Phospho-D-glycerate + NAD+ <=> 3-Phosphonooxypyruvate + NADH + H+ (R01513, EC 1.1.1.95). Catalysed by D-3-phosphoglycerate dehydrogenase / 2-oxoglutarate reductase: 105157901, 105172836.
  O-Phospho-L-serine => L-Cysteine. O-Phospho-L-serine + Hydrogen sulfide <=> L-Cysteine + Orthophosphate (R07274, EC 2.5.1.47). Catalysed by cysteine synthase: 105171352, 105157001, OASB, 105174960.
  (2R)-3-Sulfolactate <=> 3-Sulfopyruvate. (2R)-3-Sulfolactate + NAD+ <=> 3-Sulfopyruvate + NADH + H+ (R07136, EC 1.1.1.37). Catalysed by malate dehydrogenase: 105158461, 105171782, 105173327; malate dehydrogenase: 105157102, 105165433, MDH (105168789), 105169330, 105177859, 105176952.

[Modules complete in this genome]
  Cysteine biosynthesis, serine => cysteine (M00021)
  Ethylene biosynthesis, methionine => ethylene (M00368)
  Methionine salvage pathway (M00034)
